Pathway: Teichoic acid biosynthesis - Photobacterium atrarenae
KEGG pathway pate00552
Organism: Photobacterium atrarenae (Prokaryotes > Bacteria > other Gammaproteobacteria > Photobacterium)
Genes are placed on KEGG's reference pathway by orthology. The organism may not use every step.
Only part of this genome's gene assignments is listed here.
Class: Metabolism > Glycan biosynthesis and metabolism

[Reactions]
di-trans,poly-cis-Undecaprenyl diphosphate => di-trans,poly-cis-Undecaprenyl phosphate. di-trans,poly-cis-Undecaprenyl diphosphate + H2O <=> di-trans,poly-cis-Undecaprenyl phosphate + Orthophosphate (R05627, EC 3.6.1.27). Catalysed by undecaprenyl-diphosphatase: NNL38_13920; undecaprenyl-diphosphatase: NNL38_14055.
UDP-N-acetyl-D-glucosamine + di-trans,poly-cis-Undecaprenyl phosphate => N-Acetyl-alpha-D-glucosaminyl-diphospho-ditrans,octacis-undecaprenol. UDP-N-acetyl-D-glucosamine + di-trans,poly-cis-Undecaprenyl phosphate <=> N-Acetyl-alpha-D-glucosaminyl-diphospho-ditrans,octacis-undecaprenol + UMP (R12859, EC 2.7.8.33). Catalysed by UDP-GlcNAc:undecaprenyl-phosphate/decaprenyl-phosphate GlcNAc-1-phosphate transferase: wecA (NNL38_11465), wecA (NNL38_11550).
UDP-N-acetyl-alpha-D-glucosamine => UDP-2-acetamido-4-dehydro-2,6-dideoxyglucose. UDP-N-acetyl-alpha-D-glucosamine <=> UDP-2-acetamido-4-dehydro-2,6-dideoxyglucose + H2O (R10266, EC 4.2.1.135). Catalysed by UDP-N-acetylglucosamine 4,6-dehydratase: NNL38_11475.
